Organism: Ulvibacterium marinum. Proteins placed by automatic annotation (unreviewed entries).

Sub-pathway: protein N(6)-(lipoyl)lysine from octanoyl-[acyl-carrier-protein]
Step 1 of 2: lipoyl(octanoyl) transferase (EC 2.3.1.181). Genes: lipB (D7Z94_07195, A0A3B0CBU7)
  octanoyl-[ACP] + L-lysyl-[protein] = N(6)-octanoyl-L-lysyl-[protein] + holo-[ACP] + H(+) [RHEA:17665]
Step 2 of 2: lipoyl synthase (EC 2.8.1.8). Genes: lipA (D7Z94_19395, A0A3B0C560)
  [[Fe-S] cluster scaffold protein carrying a second [4Fe-4S](2+) cluster] + N(6)-octanoyl-L-lysyl-[protein] + 2 oxidized [2Fe-2S]-[ferredoxin] + 2 S-adenosyl-L-methionine + 4 H(+) = [[Fe-S] cluster scaffold protein] + N(6)-[(R)-dihydrolipoyl]-L-lysyl-[protein] + 4 Fe(3+) + 2 hydrogen sulfide + 2 5'-deoxyadenosine + 2 L-methionine + 2 reduced [2Fe-2S]-[ferredoxin] [RHEA:16585]

Pathway: protein lipoylation via endogenous pathway (protein modification) in Ulvibacterium marinum.
